D-alanine biosynthesis in Pseudoalteromonas amylolytica

Class: Amino-acid biosynthesis. Proteins placed by automatic annotation (unreviewed entries).

Sub-pathway: D-alanine from L-alanine
Step 1 of 1: alanine racemase (EC 5.1.1.1). Genes: BET10_16485 (A0A1S1MND9)
  L-alanine = D-alanine [RHEA:20249]
